MapMan bin: Protein biosynthesis > translation initiation > mRNA loading > eIF-iso4F unwinding complex > component eIF-iso4G
Species: Zostera marina
Database: MapMan bin assignment (PLAZA 5.0)
Identifier: 17.4.2.4.2
Parent bin: Protein biosynthesis > translation initiation > mRNA loading > eIF-iso4F unwinding complex

Genes assigned to this bin (2):
- Zosma01g04290
- Zosma06g15950
